biotin biosynthesis from 8-amino-7-oxononanoate I

Organism: Anacardium occidentale
Source: CashewCyc enzyme list, placed on PMN pathways by enzyme name (computationally predicted pathway/genome database)

Identifier: PWY0-1507
Synonyms: biotin biosynthesis from 7-keto-8-aminopelargonate
Pathway class: Biotin Biosynthesis
Linked pathways: (8S)-8-amino-7-oxononanoate -> 8-amino-7-oxononanoate biosynthesis I; (8S)-8-amino-7-oxononanoate -> 8-amino-7-oxononanoate biosynthesis I
Evidence in the reference record: experimental

Summary (from the reference record of this pathway):
General information: biotin is a water soluble, heterocyclic cofactor for a small number of enzymes that facilitate the transfer of CO2 during carboxylation, decarboxylation and transcarboxylation reactions involved in fatty acid and carbohydrate metabolism [PMID 11706201, 15012185]. The biotin-requiring enzymes identified so far (including acetyl-CoA carboxylase, CPLX-6021, propionyl-CoA carboxylase, and pyruvate carboxylase) play essential roles in cell metabolism [PMID 8676868]. Biotin may also have functions in metabolism other than its mere catalytic role as an enzyme cofactor. It has been shown that biotin also carries out non-catalytic functions in the expression of methylcrotonyl-CoA carboxylase in Arabidopsis biotin-auxotroph mutants, by modulating and regulating gene expression [PMID 12644697]. Biotin biosynthesis is found in plants, bacteria (see BIOTIN-SYNTHESIS-PWY) and certain fungi. Although animals and most fungi cannot synthesize their own biotin, a daily intake is required for normal growth and development [PMID 11322938]. The biotin biosynthetic pathway has been explored in detail in bacteria (BIOTIN-SYNTHESIS-PWY). The ongoing success in sequencing whole genomes from other organisms has provided evidence that the general steps in bacterial biotin synthesis are conserved in plants [PMID 11322938]. About this pathway: The biotin pathway has been investigated using biotin-auxotroph mutants of bacteria and Arabidopsis thaliana. In Arabidopsis it could be shown that two enzymes correspond to certain mutations bio1 which has been shown to encode the biotin biosynthetic enzyme 7, 8-diaminopelargonic acid aminotransferase [PMID 8676868] and bio2 which encodes for the biotin synthase [PMID 8680961]. Biotin synthase is regarded as a key enzyme of the pathway. Despite of extensive studies the catalytic mechanism of this last step remains enigmatic and all the components involved in the reaction are not known yet. The reaction involves the insertion of a sulfur atom between the C 6 and C 9 of the imidazolidone ring of dethiobiotin and requires S-adenosyl-methionine (AdoMet) and a physiological reduction system to assemble the thiophene ring of biotin [PMID 0009501126]. During the reaction a radical species is generated by the reductive cleavage of AdoMet to introduce sulfur into dethiobiotin [PMID 11322938, 12714594]. The source of the sulfur in plants is not yet established but it has been proposed that biotin synthase itself may act as immediate sulfur donor hence proposing that biotin synthase is a reactant as well as a catalyst [PMID 9920791]. However, the biotin synthase activity could be clearly demonstrated in Arabidopsis utilizing the synthase and accessory proteins from E. coli [PMID 11706201]. It has been shown that mitochondrial components are necessary for the function of the enzyme, acting similar to the flavodoxin reduction system found in E. coli. The mitochondrial components identified were adrenodoxin, adrenodoxin reductase and cystein desulfurase (Nfs1) which proved to be essential for the plant biotin synthase reaction and accommodates the cellular location of the enzyme [PMID 12714594]. While the plant pathway is very similar to the bacterial one, a stable intermediate (9-mercaptodethiobiotin) was identified from cell cultures of lavender which differs from the pathway found in bacterial cells [PMID 8223585]. This compound is involved in the last step in biotin biosynthesis. The reaction, catalyzed by biotin synthase, is very complex and not yet fully understood. Furthermore, biotin synthase is the only enzyme of the pathway which has been investigated in plants on the molecular level [PMID 8680961, 9428635, 11706201, 12714594]. The enzyme catalyzing the first committed step of the biotin biosynthesis, i.e. 8-amino-7-oxononanoate synthase (AtbioF) is localised in the cytosol and not in the mitochondrium as is the last enzyme of the pathway biotin synthase. That strongly indicates that this pathway is compartimentalized which is also in contrast to the bacterial variant [PMID 16299174]. This complex spatial organization of biotin metabolism is comparable to the tetrahydrofolate biosynthesis (tetrahydrofolate biosynthesis II), another vitamin synthesized only by plants and microorganisms.

Reactions in order:
1. S-adenosyl-L-methionine + (8S)-8-amino-7-oxononanoate <=> S-adenosyl-4-methylsulfanyl-2-oxobutanoate + (7R,8S)-diaminononanoate (EC 2.6.1.62; DAPASYN-RXN)
   enzyme: 7,8-diaminopelargonic acid synthase, encoded by Anaoc.0013s1121
2. (7R,8S)-diaminononanoate + CO2 + ATP => dethiobiotin + phosphate + ADP + 3 H+ (EC 6.3.3.3; DETHIOBIOTIN-SYN-RXN)
   enzyme: dethiobiotin synthetase, encoded by Anaoc.0013s1121
3. 2 S-adenosyl-L-methionine + a sulfurated [sulfur carrier] + dethiobiotin + 2 reduced [2Fe-2S] ferredoxin => an unsulfurated [sulfur carrier] + biotin + 2 5'-deoxyadenosine + 2 L-methionine + 2 oxidized [2Fe-2S] ferredoxin (EC 2.8.1.6; 2.8.1.6-RXN)
   enzyme: biotin synthase, encoded by Anaoc.0008s1498, Anaoc.0017s0548, Anaoc.0793s0011, Anaoc.0001s1488, Anaoc.0001s1491, Anaoc.0019s0672, Anaoc.0708s0003, Anaoc.0013s0629, Anaoc.0013s0859, Anaoc.0903s0001

Genes (11): Anaoc.0013s1121, Anaoc.0008s1498, Anaoc.0017s0548, Anaoc.0793s0011, Anaoc.0001s1488, Anaoc.0001s1491, Anaoc.0019s0672, Anaoc.0708s0003, Anaoc.0013s0629, Anaoc.0013s0859, Anaoc.0903s0001
